Organism: Phyllostachys edulis
Source: MapMan bin assignment (PLAZA 5.0)

Subgroup 1 (8):
PH02Gene02395, PH02Gene15947, PH02Gene05576, PH02Gene36830, PH02Gene02198, PH02Gene18372, PH02Gene18111, PH02Gene15221

Subgroup 2 (1):
PH02Gene15221

Subgroup 3 (2):
PH02Gene38607 PH02Gene43912

K/HDEL-signature (6):
PH02Gene14317, PH02Gene24180, PH02Gene24865, PH02Gene36434, PH02Gene38545, PH02Gene41374

Membrane (18):
PH02Gene51122, PH02Gene49004, PH02Gene19637, PH02Gene08932, PH02Gene27583, PH02Gene20680, PH02Gene29651, PH02Gene28706, PH02Gene34867, PH02Gene07838, PH02Gene16205, PH02Gene49876, PH02Gene33054, PH02Gene37072, PH02Gene24955, PH02Gene40442, PH02Gene16348, PH02Gene48575

MapMan bin: Vesicle trafficking > Golgi-ER retrograde trafficking > protein cargo receptor activities
Identifier: 22.2.2
Parent bin: Vesicle trafficking > Golgi-ER retrograde trafficking
Child terms with annotated genes: Vesicle trafficking > Golgi-ER retrograde trafficking > protein cargo receptor activities > cargo receptor (ERV-A) (8); Vesicle trafficking > Golgi-ER retrograde trafficking > protein cargo receptor activities > cargo receptor (ERV-B) (1); Vesicle trafficking > Golgi-ER retrograde trafficking > protein cargo receptor activities > cargo receptor (PDI-C) (2); Vesicle trafficking > Golgi-ER retrograde trafficking > protein cargo receptor activities > K/HDEL-signature cargo receptor (ERD2) (6); Vesicle trafficking > Golgi-ER retrograde trafficking > protein cargo receptor activities > membrane protein cargo receptor (RER1) (18)
